Pathway: C5-Branched dibasic acid metabolism - Candidozyma auris
KEGG pathway caur00660
Organism: Candidozyma auris (Eukaryotes > Fungi > Ascomycetes > Pichiomycetes)
Projected from a reference pathway through KEGG orthologs, so not all of it need apply to this organism.
Class: Metabolism > Carbohydrate metabolism

## Reactions
- D-erythro-3-Methylmalate <=> 2-Oxobutanoate. 2-Oxobutanoate + CO2 + NADH + H+ <=> D-erythro-3-Methylmalate + NAD+ (R00994, EC 1.1.1.85). Catalysed by 3-isopropylmalate dehydrogenase: CJI96_0000955.
- Pyruvate => (S)-2-Acetolactate. (S)-2-Acetolactate + CO2 <=> 2 Pyruvate (R00226, EC 2.2.1.6). Catalysed by acetolactate synthase I/II/III large subunit: CJI96_0000474; acetolactate synthase I/III small subunit: CJI96_0005479.
